DTDP-L-rhamnose biosynthesis in Paenibacillus amylolyticus

Class: Carbohydrate biosynthesis. Proteins placed by automatic annotation (unreviewed entries).

Member: dTDP-4-dehydrorhamnose 3,5-epimerase (EC 5.1.3.13). Genes: rfbC (EC604_17565, A0A5M9WVT8)
  dTDP-4-dehydro-6-deoxy-alpha-D-glucose = dTDP-4-dehydro-beta-L-rhamnose [RHEA:16969]
Other members. Genes: EC604_13195 (A0A5M9WT42), rfbD (EC604_17575, A0A5M9WVH8)
